Organism: Kyrpidia tusciae DSM 2912. Proteins placed by automatic annotation (unreviewed entries).

Sub-pathway: spermidine from putrescine
Step 1 of 1: spermidine synthase (EC 2.5.1.16). Genes: speE (Btus_0430, D5WT94), speE (Btus_3282, D5WXA9)
  S-adenosyl 3-(methylsulfanyl)propylamine + putrescine = S-methyl-5'-thioadenosine + spermidine + H(+) [RHEA:12721]

Pathway: spermidine biosynthesis (amine and polyamine biosynthesis) in Kyrpidia tusciae DSM 2912.
